L-cysteine biosynthesis in Rosa chinensis

Class: Amino-acid biosynthesis. Proteins placed by automatic annotation (unreviewed entries).

Other members. Genes: RchiOBHm_Chr5g0054471 (A0A2P6QG59), RchiOBHm_Chr2g0093021 (A0A2P6RK46), RchiOBHm_Chr2g0097471 (A0A2P6RLC0), RchiOBHm_Chr2g0097591 (A0A2P6RLD8)
